A KEGG organism pathway
Organism: Thermococcus piezophilus (Prokaryotes > Archaea > Methanobacteriota > Thermococcus)
The steps and any description are KEGG's general ones. This genome's genes are matched to them by orthology.

Reactions
Acetoacetyl-CoA => Acetyl-CoA. 2 Acetyl-CoA <=> CoA + Acetoacetyl-CoA (R00238, EC 2.3.1.9). Catalysed by acetyl-CoA C-acetyltransferase: A7C91_02130.
Glutaconyl-1-CoA => Crotonoyl-CoA. Glutaconyl-1-CoA <=> Crotonoyl-CoA + CO2 (R03028, EC 1.3.8.6, 7.2.4.5). Catalysed by carboxybiotin decarboxylase: A7C91_06125; glutaconyl-CoA/methylmalonyl-CoA decarboxylase subunit gamma: A7C91_06130; glutaconyl-CoA/methylmalonyl-CoA decarboxylase subunit delta: A7C91_06135.

Name of this pathway: Benzoate degradation - Thermococcus piezophilus
KEGG pathway tpie00362
Class: Metabolism > Xenobiotics biodegradation and metabolism
